A KEGG organism pathway
Organism: Candidatus Methylacidiphilum fumarolicum (Prokaryotes > Bacteria > Verrucomicrobiota > Methylacidiphilum)
Derived from the reference map by orthology, which does not show that the pathway is active here.

Reactions:
  3-Chloro-2-methyldienelactone => 3-Chloro-2-methylmaleylacetate. 3-Chloro-2-methyldienelactone + H2O <=> 3-Chloro-2-methylmaleylacetate (R09220, EC 3.1.1.45). Catalysed by carboxymethylenebutenolidase: MFUM_0664.
  2-Chloro-5-methyl-cis-dienelactone => 2-Chloro-5-methylmaleylacetate. 2-Chloro-5-methyl-cis-dienelactone + H2O <=> 2-Chloro-5-methylmaleylacetate (R09222, EC 3.1.1.45). Catalysed by carboxymethylenebutenolidase: MFUM_0664.

This pathway is Toluene degradation - Candidatus Methylacidiphilum fumarolicum.
KEGG pathway mfh00623
Class: Metabolism > Xenobiotics biodegradation and metabolism
